L-tyrosine biosynthesis in Tumebacillus flagellatus

Class: Amino-acid biosynthesis. Proteins placed by automatic annotation (unreviewed entries).

Sub-pathway: (4-hydroxyphenyl)pyruvate from prephenate (NAD(+) route)
Step 1 of 1: prephenate dehydrogenase (EC 1.3.1.12). Genes: EL26_08885 (A0A074LNM6)
  prephenate + NAD(+) = 3-(4-hydroxyphenyl)pyruvate + CO2 + NADH [RHEA:13869]
